One subsystem of EMBL GEMs Sphingopyxis terrae NBRC 15098 203 1, a genome-scale metabolic model of Sphingopyxis terrae NBRC 15098 203 1: 3 reactions and 2 genes.
The model file names no subsystems; reactions are grouped by the subsystem or pathway that their identifiers have in BiGG, VMH, KEGG or MetaCyc, so a group may be only a fragment of its pathway.

1. Acetoin dehydrogenase, EC 1.1.1.303
   NAD+ + R Acetoin -> H+ + NADH + Diacetyl  (cytosol)
   Genes: WP_062900915.1

2. Acetoin dehydrogenase
   NADP+ + R Acetoin -> H+ + NADPH + Diacetyl  (cytosol)
   Genes: WP_062900915.1

3. HCO3 equilibration reaction, EC 4.2.1.1
   CO2 + H2O <-> H+ + Bicarbonate  (cytosol)
   Genes: WP_003051719.1 (can also be spontaneous)

Subsystem: Butanoate metabolism